Organism: Dyadobacter fermentans DSM 18053, genome GCF_000023125.1 (Bacteroidota); 3 of 4 orthologous groups of one pathway present.

- ProB, Glutamate 5-kinase (COG0263; EC 2.7.2.11): DFER_RS22070 (WP_041736588.1, 343 aa)
- ProA, Gamma-glutamyl phosphate reductase (COG0014; EC 1.2.1.41): DFER_RS22075 (WP_015813874.1, 416 aa)
- ProC, Pyrroline-5-carboxylate reductase (COG0345; EC 1.5.1.2): DFER_RS17420 (WP_015812966.1, 267 aa)
Not found in this genome: OCDMu (COG2423)

Pathway or system: Proline biosynthesis.
